One subsystem of EMBL GEMs Xanthomonas citri pv vignicola CFBP7111, a genome-scale metabolic model of Xanthomonas citri pv vignicola CFBP7111: 5 reactions and 4 genes.
The model file names no subsystems; reactions are grouped by the subsystem or pathway that their identifiers have in BiGG, VMH, KEGG or MetaCyc, so a group may be only a fragment of its pathway.

- ATP + Deamino-NAD+ + L-Glutamine + H2O → AMP + L-Glutamate + H+ + Nicotinamide adenine dinucleotide + Diphosphate in the cytosol. Nicotinate-mononucleotide adenylyltransferase (EC 6.3.5.1), encoded by WP_082336539.1.
- H+ + Nicotinamide + 5-Phospho-alpha-D-ribose 1-diphosphate → NMN + Diphosphate in the cytosol. NMN synthetase (EC 2.4.2.12), encoded by WP_089113117.1.
- H2O + NMN → Phosphate + N Ribosylnicotinamide C11H15N2O5 in the cytosol. Nicotinamide ribonucleotide phosphohydrolase (EC 3.1.3.5), encoded by WP_007966260.1 or WP_089111879.1.
- H+ + Nicotinate + Alpha-D-Ribose 1-phosphate → Phosphate + Nicotinate D-ribonucleoside in the cytosol. Nucleotide phosphatase (EC 2.4.2.1), no gene assigned.
- ATP + Nicotinate D-ribonucleoside → ADP + H+ + Nicotinate D-ribonucleotide in the cytosol. Nicotinate D-ribonucleotide synthase (ATP) (EC 2.7.1.173), encoded by WP_007966260.1 or WP_089111879.1.

Subsystem: NAD Metabolism